L-valine biosynthesis in Corynebacterium mustelae

Class: Amino-acid biosynthesis. Proteins placed by automatic annotation (unreviewed entries).

Sub-pathway: L-valine from pyruvate
Step 1 of 4: acetolactate synthase (EC 2.2.1.6). Genes: ilvH (CMUST_06995, A0A0G3H1P9), ilvB (CMUST_06990, A0A0G3H3R5)
  2 pyruvate + H(+) = (2S)-2-acetolactate + CO2 [RHEA:25249]
Step 2 of 4: ketol-acid reductoisomerase (NADP(+)) (EC 1.1.1.86); ketol-acid reductoisomerase [NAD(P)(+)] (EC 1.1.1.383). Genes: ilvC (CMUST_07000, A0A0G3GX56)
  (2R)-2,3-dihydroxy-3-methylbutanoate + NADP(+) = (2S)-2-acetolactate + NADPH + H(+) [RHEA:22068]
  (2R,3R)-2,3-dihydroxy-3-methylpentanoate + NADP(+) = (S)-2-ethyl-2-hydroxy-3-oxobutanoate + NADPH + H(+) [RHEA:13493]
Step 3 of 4: dihydroxy-acid dehydratase (EC 4.2.1.9). Genes: ilvD (CMUST_06975, A0A0G3GX53)
  (2R,3R)-2,3-dihydroxy-3-methylpentanoate = (S)-3-methyl-2-oxopentanoate + H2O [RHEA:27694]
  (2R)-2,3-dihydroxy-3-methylbutanoate = 3-methyl-2-oxobutanoate + H2O [RHEA:24809]
Step 4 of 4: branched-chain-amino-acid transaminase (EC 2.6.1.42). Genes: ilvE (CMUST_11060, A0A0G3H5U6)
  L-isoleucine + 2-oxoglutarate = (S)-3-methyl-2-oxopentanoate + L-glutamate [RHEA:24801]
  L-valine + 2-oxoglutarate = 3-methyl-2-oxobutanoate + L-glutamate [RHEA:24813]
  L-leucine + 2-oxoglutarate = 4-methyl-2-oxopentanoate + L-glutamate [RHEA:18321]
